MapMan bin: Phytohormone action > signalling peptides > NCRP (non-cysteine-rich-peptide) category > GLV/RGF/CLEL-peptide activity > RGF-precursor polypeptide
Species: Cucumis sativus
Database: MapMan bin assignment (MapMan store resource 536)
Identifier: 11.10.1.8.1
Parent bin: Phytohormone action > signalling peptides > NCRP (non-cysteine-rich-peptide) category > GLV/RGF/CLEL-peptide activity

Genes assigned to this bin (8):
csav3_1g006300, csav3_1g028420, csav3_2g017770, csav3_2g017800, csav3_3g002810, csav3_4g009950, csav3_5g033480, csav3_6g035890
